Organism: Candidatus Peribacter riflensis, genome GCA_001430755.1 (Other_Bacteria); 21 of 67 orthologous groups of one pathway present.

- DusA, tRNA-dihydrouridine synthase (COG0042; EC 1.3.1.91): PeribacterA2_0651 (ALM10020.1, 327 aa)
  (1) 5,6-dihydrouridine(20) in tRNA + NADP(+) = uridine(20) in tRNA + NADPH + H(+). (2) 5,6-dihydrouridine(20) in tRNA + NAD(+) = uridine(20) in tRNA + NADH + H(+)
- MiaA, tRNA A37 N6-isopentenylltransferase MiaA (COG0324; EC 2.5.1.75): PeribacterA2_0481 (ALM09865.1, 332 aa)
  adenosine(37) in tRNA + dimethylallyl diphosphate = N(6)-dimethylallyladenosine(37) in tRNA + diphosphate
- TsaB, tRNA A37 threonylcarbamoyladenosine modification protein TsaB (COG1214): PeribacterA2_0993 (ALM10352.1, 215 aa)
- TsaC, tRNA A37 threonylcarbamoyladenosine synthetase subunit TsaC/SUA5/YrdC (COG0009; EC 2.7.7.87): PeribacterA2_1008 (ALM10367.1, 213 aa)
  L-threonine + hydrogencarbonate + ATP = L-threonylcarbamoyladenylate + diphosphate + H2O
- TsaD, tRNA A37 threonylcarbamoyltransferase TsaD (COG0533; EC 2.3.1.234): PeribacterA2_0538 (ALM09917.1, 343 aa)
  L-threonylcarbamoyladenylate + adenosine(37) in tRNA = N(6)-L-threonylcarbamoyladenosine(37) in tRNA + AMP + H(+)
- TsaE, tRNA A37 threonylcarbamoyladenosine biosynthesis protein TsaE (COG0802): PeribacterA2_0475 (ALM09859.1, 338 aa)
- Trm11, tRNA G10 N-methylase Trm11 (COG1041; EC 2.1.1.214): PeribacterA2_0118 (ALM09513.1, 422 aa)
  guanosine(10) in tRNA + S-adenosyl-L-methionine = N(2)-methylguanosine(10) in tRNA + S-adenosyl-L-homocysteine + H(+)
- TrmD, tRNA G37 N-methylase TrmD (COG0336; EC 2.1.1.228): PeribacterA2_0849 (ALM10212.1, 235 aa)
  guanosine(37) in tRNA + S-adenosyl-L-methionine = N(1)-methylguanosine(37) in tRNA + S-adenosyl-L-homocysteine + H(+)
- MnmA, tRNA U34 2-thiouridine synthase MnmA/TrmU, contains the PP-loop ATPase domain (COG0482; EC 2.8.1.13): PeribacterA2_0360 (ALM09750.1, 373 aa)
  S-sulfanyl-L-cysteinyl-[protein] + uridine(34) in tRNA + AH2 + ATP = 2-thiouridine(34) in tRNA + L-cysteinyl-[protein] + A + AMP + diphosphate + H(+)
- PcnB, tRNA nucleotidyltransferase/poly(A) polymerase (COG0617; EC 2.7.7.72): PeribacterA2_0404 (ALM09790.1, 451 aa)
  a tRNA precursor + 2 CTP + ATP = a tRNA with a 3' CCA end + 3 diphosphate
- SpoU, tRNA G18 (ribose-2'-O)-methylase SpoU (COG0566; EC 2.1.1.34): PeribacterA2_0507 (ALM09889.1, 152 aa)
  guanosine(18) in tRNA + S-adenosyl-L-methionine = 2'-O-methylguanosine(18) in tRNA + S-adenosyl-L-homocysteine + H(+)
- RluF, tRNA(Tyr)-35 pseudouridylate synthase RluF (COG1187): PeribacterA2_1138 (ALM10490.1, 274 aa)
- Tgt, Queuine/archaeosine tRNA-ribosyltransferase (COG0343; EC 2.4.2.29): PeribacterA2_0484 (ALM09868.1, 369 aa)
  7-aminomethyl-7-carbaguanine + guanosine(34) in tRNA = 7-aminomethyl-7-carbaguanosine(34) in tRNA + guanine
- TilS, tRNA(Ile)-lysidine synthase TilS/MesJ or tRNA-C32 2-thiocytidine synthase TtcA (COG0037; EC 6.3.4.19;EC 2.8.1.-): PeribacterA2_0951 (ALM10311.1, 393 aa)
  cytidine(34) in tRNA(Ile2) + L-lysine + ATP = lysidine(34) in tRNA(Ile2) + AMP + diphosphate + H(+)
- Trm4, tRNA-C34 or C48 C5-methylase Trm4/Trm9 (COG0144; EC:2.1.1.229;EC 2.1.1.-): PeribacterA2_0325 (ALM09716.1, 519 aa)
  5-(carboxymethyl)uridine(34) in tRNA + S-adenosyl-L-methionine = 5-(2-methoxy-2-oxoethyl)uridine(34) in tRNA + S-adenosyl-L-homocysteine
- Trm7, tRNA-C32/G34 (ribose-2'-O)-methylase Trm7 (COG0293; EC 2.1.1.205): PeribacterA2_0202 (ALM09596.1, 197 aa)
  cytidine(32)/guanosine(34) in tRNA + 2 S-adenosyl-L-methionine = 2'-O-methylcytidine(32)/2'-O-methylguanosine(34) in tRNA + 2 S-adenosyl-L-homocysteine + 2 H(+)
- TrmA, tRNA/tmRNA/rRNA uracil-C5-methylase, TrmA/RlmC/RlmD family (COG2265; EC 2.1.1.35;EC 2.1.1.189;EC 2.1.1.190): PeribacterA2_0816 (ALM10179.1, 513 aa)
  uridine(54) in tRNA + S-adenosyl-L-methionine = 5-methyluridine(54) in tRNA + S-adenosyl-L-homocysteine + H(+); uridine(747) in 23S rRNA + S-adenosyl-L-methionine = 5-methyluridine(747) in 23S rRNA + S-adenosyl-L-homocysteine + H(+); uridine(1939) in 23S rRNA + S-adenosyl-L-methionine = 5-methyluridine(1939) in 23S rRNA + S-adenosyl-L-homocysteine + H(+)
- Dcm, tRNA-C38 C5-methylase DNMT2/TRDMT1 (COG0270; EC 2.1.1.204): PeribacterA2_0462 (ALM09846.1, 268 aa)
  cytidine(38) in tRNA + S-adenosyl-L-methionine = 5-methylcytidine(38) in tRNA + S-adenosyl-L-homocysteine + H(+)
- CmoM, tRNA-U34 5-carboxymethoxyuridine methylase CmoM (COG2227; EC:2.1.1.-): PeribacterA2_0874 (ALM10236.1, 278 aa), PeribacterA2_0940 (ALM10300.1, 221 aa), PeribacterA2_0947 (ALM10307.1, 315 aa)
- TapT, tRNA-U47 aminocarboxypropyltransferase TapT (COG1187; EC:2.5.1.25): PeribacterA2_1138 (ALM10490.1, 274 aa)
  a uridine in tRNA + S-adenosyl-L-methionine = a 3-[(3S)-3-amino-3-carboxypropyl]uridine in tRNA + S-methyl-5'-thioadenosine + H(+)
- TruB, tRNA-U55 pseudouridine synthase TruB (COG0130; EC 5.4.99.25): PeribacterA2_0592 (ALM09967.1, 286 aa)
  uridine(55) in tRNA = pseudouridine(55) in tRNA
Not found in this genome: MiaB (COG0621), MiaE (COG4445), TcdA (COG1179), Bud32 (COG3642), Pcc1 (COG2892), TrmB (COG0220), MnmC (COG4121), MnmE (COG0486), MnmG (COG0445), QueA (COG0809), QueC (COG0603), QueD (COG0720), QueE (COG0602), QueFC (COG0780), QueG (COG1600), CCA1 (COG1746), Cgi121 (COG1617), Gcd14 (COG2519), Pus10 (COG1258), SEN2 (COG1676), SelU (COG2603), TadA (COG0590), Tan1 (COG1818), Thg1 (COG4021), TiaS (COG1571), TmcA (COG1444), TmcAL (COG1323), Trl1 (COG5324), Trm5 (COG2520), TrmFO (COG1206), TrmJ (COG0565), CmoB (COG0500), TrmK (COG2384), TrmL (COG0219), TrmN6 (COG4123), TrmO (COG1720), TrmR (COG4122), TrmY (COG1901), Trm1 (COG1867), Trm10 (COG2419), Trm14 (COG0116), TruA (COG0101), TruD (COG0585), Tyw1 (COG0731), Tyw3 (COG1590),  (COG2117)

Pathway or system: tRNA modification.
